Organism: Caldicoprobacter faecalis. Proteins placed by automatic annotation (unreviewed entries).

Sub-pathway: D-ribose 5-phosphate from beta-D-ribopyranose
Step 2 of 2: ribokinase (EC 2.7.1.15). Genes: rbsK (SAMN05444406_1115, A0A1I5VFK0)
  D-ribose + ATP = D-ribose 5-phosphate + ADP + H(+) [RHEA:13697]

Pathway: D-ribose degradation (carbohydrate metabolism) in Caldicoprobacter faecalis.
